Cyanoamino acid metabolism in unclassified Clostridiales 1 (metagenomic species pangenome msp_1166)
Subsystem of Gut microbiome atlas model msp_1166, a genome-scale metabolic model of unclassified Clostridiales 1 (metagenomic species pangenome msp_1166). It holds 5 reactions.
The model file names no subsystems; reactions are grouped by the subsystem or pathway that their identifiers have in BiGG, VMH, KEGG or MetaCyc, so a group may be only a fragment of its pathway.

1. gamma-Amino-gamma-cyanobutanoate aminohydrolase (rxn01377), EC 3.5.5.1
   NH3 + L-Glutamate -> 2 H2O + H+ + 4-Amino-4-cyanobutanoic acid  (cytosol)

2. amygdalin beta-glucosidase (rxn02139), EC 3.2.1.117
   H2O + (R)-Amygdalin -> D-Glucose + (R)-Prunasin  (cytosol)

3. (R)-Prunasin beta-D-glucohydrolase (rxn01860), EC 3.2.1.118
   H2O + (R)-Prunasin -> D-Glucose + Mandelonitrile  (cytosol)

4. alpha-Aminopropiononitrile aminohydrolase (rxn02525), EC 3.5.5.1
   NH3 + Alanine -> 2 H2O + H+ + alpha-Aminopropiononitrile  (cytosol)

5. nitrilase (rxn09519), EC 3.5.5.1
   NH3 + L-Alanine -> 2 H2O + H+ + alpha-Aminopropiononitrile  (cytosol)